Pathway: C5-Branched dibasic acid metabolism - Meiothermus ruber DSM 1279
KEGG pathway mre00660
Organism: Meiothermus ruber DSM 1279 (Prokaryotes > Bacteria > Deinococcota > Meiothermus)
The steps and any description are KEGG's general ones. This genome's genes are matched to them by orthology.
Class: Metabolism > Carbohydrate metabolism

[Isoleucine biosynthesis, pyruvate => 2-oxobutanoate (module M00535, partly present)]
(1) Pyruvate => (R)-2-Methylmalate. Reaction R07399. No gene is listed for this step.
(2) (R)-2-Methylmalate <=> 2-Methylmaleate. (R)-2-Methylmalate <=> 2-Methylmaleate + H2O (R03896, EC 4.2.1.35). Catalysed by 3-isopropylmalate/(R)-2-methylmalate dehydratase large subunit: K649_13310; 3-isopropylmalate/(R)-2-methylmalate dehydratase small subunit: leuD (K649_13325).
(3) 2-Methylmaleate <=> D-erythro-3-Methylmalate. 2-Methylmaleate + H2O <=> D-erythro-3-Methylmalate (R03898, EC 4.2.1.35). Catalysed by 3-isopropylmalate/(R)-2-methylmalate dehydratase large subunit: K649_13310; 3-isopropylmalate/(R)-2-methylmalate dehydratase small subunit: leuD.
(4) D-erythro-3-Methylmalate <=> 2-Oxobutanoate. 2-Oxobutanoate + CO2 + NADH + H+ <=> D-erythro-3-Methylmalate + NAD+ (R00994, EC 1.1.1.85). Catalysed by 3-isopropylmalate dehydrogenase: K649_13330.

[Further reactions]
  Pyruvate => Parapyruvate. Parapyruvate <=> 2 Pyruvate (R00008, EC 4.1.3.17). Catalysed by 4-hydroxy-4-methyl-2-oxoglutarate aldolase: K649_09160.
  Pyruvate => (S)-2-Acetolactate. (S)-2-Acetolactate + CO2 <=> 2 Pyruvate (R00226, EC 2.2.1.6). Catalysed by acetolactate synthase I/II/III large subunit: K649_13015; acetolactate synthase I/III small subunit: K649_13020.
  Itaconate <=> Itaconyl-CoA. ATP + Itaconate + CoA <=> ADP + Orthophosphate + Itaconyl-CoA (R02404, EC 6.2.1.5). Catalysed by succinyl-CoA synthetase alpha subunit: K649_06490; succinyl-CoA synthetase beta subunit: sucC (K649_06495).
